Lipoprotein biosynthesis (signal peptide cleavage) in Ellagibacter isourolithinifaciens

Class: Protein modification. Proteins placed by automatic annotation (unreviewed entries).

Other members. Genes: lspA (F8C90_01060, A0A6N6NUZ2)
